Organism: Lutimaribacter saemankumensis. Proteins placed by automatic annotation (unreviewed entries).

Sub-pathway: lipid IV(A) from (3R)-3-hydroxytetradecanoyl-[acyl-carrier-protein] and UDP-N-acetyl-alpha-D-glucosamine
Step 1 of 6: acyl-[acyl-carrier-protein]--UDP-N-acetylglucosamine O-acyltransferase (EC 2.3.1.129). Genes: lpxA (SAMN05421850_11039, A0A1G8RXV3)
  a (3R)-hydroxyacyl-[ACP] + UDP-N-acetyl-alpha-D-glucosamine = a UDP-3-O-[(3R)-3-hydroxyacyl]-N-acetyl-alpha-D-glucosamine + holo-[ACP] [RHEA:67812]
Step 2 of 6: UDP-3-O-acyl-N-acetylglucosamine deacetylase (EC 3.5.1.108). Genes: lpxC (SAMN05421850_103330, A0A1G8LKG9)
  a UDP-3-O-[(3R)-3-hydroxyacyl]-N-acetyl-alpha-D-glucosamine + H2O = a UDP-3-O-[(3R)-3-hydroxyacyl]-alpha-D-glucosamine + acetate [RHEA:67816]
Step 6 of 6: tetraacyldisaccharide 4'-kinase (EC 2.7.1.130). Genes: lpxK (SAMN05421850_107191, A0A1G8QAX3)
  a lipid A disaccharide + ATP = a lipid IVA + ADP + H(+) [RHEA:67840]

Pathway: lipid IV(A) biosynthesis (glycolipid biosynthesis) in Lutimaribacter saemankumensis.
